# RNA processing > RNA modification > histidine-tRNA maturation > histidine-tRNA guanylyltransferase (ICA)

Organism: Eragrostis curvula
Source: MapMan bin assignment (PLAZA 5.0)

Genes assigned to this bin (3):
- EJB05_11739
- EJB05_36667
- EJB05_57659

Identifier: 16.5.10.1
Parent bin: RNA processing > RNA modification > histidine-tRNA maturation
